# Ccno
Organism: Mus musculus (translated from human by orthology)
Identifier: P0C242
Protein name: Cyclin-O

Regulation collected from pathway and interaction resources:
1. Apex1 (DNA repair nuclease/redox regulator APEX1) activates Ccno [SPIKE; PMID 18259689]
2. Cdk2 (Cyclin-dependent kinase 2) activates Ccno [PhosphoSite, SIGNOR, iPTMnet; PMID 25364462]
3. Signalling regulators without a cited paper, each activates Ccno: Tdg [Wang]
4. Phosphorylation at Ser83 by Cdk2 [PhosphoSite, SIGNOR; PMID 25364462]
5. Binding partners, no direction known: Pcna [DIP, HINT, HPRD, Lit-BM-17; PMID 10393198, 12171929]; Rpa2 [DIP, HINT, HPRD, Lit-BM-17; PMID 10393198, 11081631]; Tle5 [HINT, HuRI; PMID 33961781]